L-ascorbate degradation V

Organism: Brassica oleracea var. capitata
Source: Boleracea_capitataCyc enzyme list, placed on PMN pathways by enzyme name (computationally predicted pathway/genome database)

Identifier: PWY-6959
Pathway class: L-Ascorbate Degradation
Evidence in the reference record: computational

Summary (from the reference record of this pathway):
Summary from MetaCyc:

General Background

L-ascorbate, also known as vitamin C, fulfils multiple essential roles in both plants and animals. Being a strong reducing agent, it functions as an antioxidant and a redox buffer. It is also a cofactor for several enzymes, which are involved in many important pathways, including collagen hydroxylation, carnitine biosynthesis, norepinephrine biosynthesis, and hormone and tyrosine metabolism. In plants L-ascorbate is also implicated in defense against pathogens and in control of plant growth and development. A significant proportion of a plant’s ascorbate is found in the apoplast (the aqueous solution permeating the cell walls) [PMID 15608627].

Under aerobic conditions L-ascorbate is oxidized in cells to dehydroascorbate (via the radical monodehydroascorbate radical), which can be recycled back to ascorbate by the ascorbate glutathione cycle. However, once formed, dehydroascorbate can be further broken down in vivo by irreversible reactions, escaping the ascorbate glutathione cycle.

Several pathways for the irreversible catabolism of ascorbate have been described. Facultatively aerobic bacteria such as Escherichia coli and Klebsiella pneumoniae degrade L-ascorbate by different pathways under aerobic and anaerobic conditions (see L-ascorbate degradation II (bacterial, aerobic) and L-ascorbate degradation I (bacterial, anaerobic)). The anaerobic pathway begins with phosphorylation of ascorbate (mediated by a PTS-type transporter), while the aerobic pathway proceeds via 2,3-didehydro-L-gulonate. Both pathways produce D-xylulose 5-phosphate, a centeral metabolite that is fed into the pentose phosphate pathway [PMID 18708499].

Plants from the Vitaceae family (e.g. grapes) metabolize ascorbate to L-tartrate via the intermediates 2-keto-L-gulonate and L-idonate (see pathway L-ascorbate degradation IV). The tartrate skeleton is derived from carbons 1-4 of L-ascorbate, indicating a cleavage between carbons 4 and 5 [PMID 16567629]. 

The geraniaceous plant Pelargonium crispum metabolizes ascorbate to L-tartrate and oxalate via a different pathway, with L-threonate, rather than L-idonate, as an intermediate (see pathway L-ascorbate degradation III). In this case the tartrate skeleton is derived from carbons 3-6 of L-ascorbate, indicating a cleavage between carbons 2 and 3 [PMID 15862089]. Grapes are also known to accumulate oxalate, and thus may be using both pathways to generate tartrate.

About This Pathway

2,3-didehydro-L-gulonate (DKG) is a well established degradation product of dehydroascorbate (DHA), although the pathway(s) it is involved in are not well characterized. A study of ascorbate degradation by human lens homogenates found that under non-oxidative conditions DHA was hydrolyzed to DKG, which was subsequently converted to oxalate and L-erythrulose [PMID 10727845]. These findings contradicted an earlier study of L-ascorbate degradation into oxalate in several plants, which found that DKG was a very poor substrate for oxalate production (although it is possible that the pathways differ among plants and animals) [PMID 16659288].

This pathway describes the findings of a careful study that evaluated the different chemical reactions involved in DHA catabolism in the plant apoplast [PMID 21846329]. The study determined that DHA is a branch point in ascorbate catabolism - under oxidative conditions it is oxidized to oxalate and its esters (see L-ascorbate degradation III), while under non-oxidative conditions it is hydrolyzed to DKG. The oxidation:hydrolysis ratio is determined by the concentration of reactive oxygen species. 

Under non-enzymatic, non-oxidative conditions, DKG was formed slowly and converted to 2-carboxy-L-xylonolactone, which was reversibly de-lactonized to 2-carboxy-L-threo-pentonate [PMID 21846329]. There was little evidence for enzyme activity in the catabolism of DKG. The presence of either L-ascorbate or hydrogen peroxide supressed the formation of 2-carboxy-L-xylonolactone, suggesting that DKG was diverted under these conditions to competing oxidative pathways.

The fact that the pathway proceeds non-enzymatically suggests that it may occur in the apoplast of most, if not all plants.

Reactions in order:
1. 2 L-ascorbate + hydrogen peroxide => L-ascorbate + dehydroascorbate + 2 H2O (EC 1.11.1.11; RXN-12440; spontaneous)
   enzyme: L-ascorbate peroxidase, encoded by Bol006522, Bol023419, Bol025609, Bol042680, Bol005496, Bol011505, Bol041165, Bol033772, Bol027553, Bol023090, Bol029036
2. dehydroascorbate + H2O + H+ => dehydroascorbate (bicyclic form) (RXN-12862; spontaneous)
3. dehydroascorbate (bicyclic form) => 2,3-didehydro-L-gulonate + H+ (RXN-12861; spontaneous)
   follows step 1
4. 2,3-didehydro-L-gulonate => 2-carboxy-L-xylonolactone (RXN-12870; spontaneous)
5. 2-carboxy-L-xylonolactone + H2O => 2-carboxy-L-threo-pentonate + H+ (RXN-12871; spontaneous)

Genes (11): Bol006522, Bol023419, Bol025609, Bol042680, Bol005496, Bol011505, Bol041165, Bol033772, Bol027553, Bol023090, Bol029036
